Citric Acid Cycle in Desulfobacter postgatei 2ac9
Subsystem of EMBL GEMs Desulfobacter postgatei 2ac9, a genome-scale metabolic model of Desulfobacter postgatei 2ac9. It holds 9 reactions and 11 genes.
The model file names no subsystems; reactions are grouped by the subsystem or pathway that their identifiers have in BiGG, VMH, KEGG or MetaCyc, so a group may be only a fragment of its pathway.

reaction | equation | compartment | EC | gene rule | PMID
ATP-Citrate lyase | ATP + Citrate + Coenzyme A → Acetyl-CoA + ADP + Oxaloacetate + Phosphate | cytosol | 4.1.3.6 | WP_004070571.1 and WP_004070573.1 | -
Malate dehydrogenase | L-Malate + Nicotinamide adenine dinucleotide ⇌ H+ + Nicotinamide adenine dinucleotide - reduced + Oxaloacetate | cytosol | 1.1.1.37 | WP_004074402.1 | -
Aconitase | Citrate ⇌ Isocitrate | cytosol | 4.2.1.3 | WP_004070612.1 or WP_004071397.1 | -
Aconitase (half-reaction B, Isocitrate hydro-lyase) | Cis-Aconitate + H2O ⇌ Isocitrate | cytosol | 4.2.1.3 | WP_004070612.1 or WP_004071397.1 | -
Isocitrate dehydrogenase (NADP) | Isocitrate + Nicotinamide adenine dinucleotide phosphate ⇌ 2-Oxoglutarate + CO2 + Nicotinamide adenine dinucleotide phosphate - reduced | cytosol | 1.1.1.42 | WP_004070803.1 | -
2 oxoglutarate decarboxylase | 2-Oxoglutarate + H+ → CO2 + Succinic semialdehyde | cytosol | 4.1.1.71 | WP_004075406.1 | -
Aconitase (half-reaction A, Citrate hydro-lyase) | Citrate ⇌ Cis-Aconitate + H2O | cytosol | 4.2.1.3 | WP_004070612.1 or WP_004071397.1 | -
Fumarase | Fumarate + H2O ⇌ L-Malate | cytosol | 4.2.1.2 | WP_004071211.1 or WP_004071276.1 | -
Succinyl-CoA synthetase (ADP-forming) | ATP + Coenzyme A + Succinate ⇌ ADP + Phosphate + Succinyl-CoA | cytosol | 6.2.1.5 | WP_004074382.1 and WP_004074383.1 | -